Acetyl-CoA biosynthesis in Alkanindiges hydrocarboniclasticus

Class: Metabolic intermediate biosynthesis. Proteins placed by automatic annotation (unreviewed entries).

Sub-pathway: acetyl-CoA from acetate
Step 1 of 2: acetate kinase (EC 2.7.2.1). Genes: ackA (BKE30_02810, A0A1S8CXM4)
  acetate + ATP = acetyl phosphate + ADP [RHEA:11352]
Step 2 of 2: phosphate acetyltransferase (EC 2.3.1.8). Genes: BKE30_02815 (A0A1S8CYR2)
  acetyl-CoA + phosphate = acetyl phosphate + CoA [RHEA:19521]
